Homologous recombination - Coprococcus sp. ART55/1
KEGG pathway coo03440
Organism: Coprococcus sp. ART55/1 (Prokaryotes > Bacteria > Clostridia > Coprococcus)
The steps and any description are KEGG's general ones. This genome's genes are matched to them by orthology.
Class: Genetic Information Processing > Replication and repair

[Genes]
CCU_18140: exonuclease RecJ [K07462; EC 3.1.-.-]
CCU_03230: single-strand binding protein [K03111]
CCU_17590: recombination protein RecR [K06187]
CCU_25860: Holliday junction DNA helicase subunit RuvA [K03550]
CCU_28700: Predicted transcriptional regulator containing an HTH domain and an uncharacterized domain shared with the mammalian protein Schlafen [K03655; EC 5.6.2.4]
CCU_02920: DNA polymerase III catalytic subunit, DnaE type [K02337; EC 2.7.7.7]
CCU_24790: DNA polymerase III catalytic subunit, PolC type [K03763; EC 2.7.7.7]
CCU_17610: DNA polymerase III, subunits gamma and tau [K02343; EC 2.7.7.7]
CCU_01600: DNA polymerase III, delta subunit [K02340; EC 2.7.7.7]
CCU_18670: hypothetical protein [K02341; EC 2.7.7.7]
CCU_24530: replication restart DNA helicase PriA [K04066; EC 5.6.2.4]
